Protein homeostasis > ubiquitin-proteasome system > ubiquitin-fold protein conjugation > Cullin-based ubiquitylation complexes > CUL3-BTB E3 ubiquitin ligase complexes > BTB/POZ substrate adaptor activities > substrate adaptor (NPY)
Medicago truncatula, MapMan bin assignment (PLAZA 5.0)

Identifier: 19.2.2.8.2.2.8
Parent bin: Protein homeostasis > ubiquitin-proteasome system > ubiquitin-fold protein conjugation > Cullin-based ubiquitylation complexes > CUL3-BTB E3 ubiquitin ligase complexes > BTB/POZ substrate adaptor activities

Genes assigned to this bin (3):
- Medtr1g014070
- Medtr5g015790
- Medtr1g106430
